Pathway: Pyrimidine metabolism - Theileria orientalis
KEGG pathway tot00240
Organism: Theileria orientalis (Eukaryotes > Protists > Alveolates > Apicomplexans)
Genes are placed on KEGG's reference pathway by orthology. The organism may not use every step.
Class: Metabolism > Nucleotide metabolism

Pyrimidine deoxyribonucleotide biosynthesis, UDP => dTTP (module M00938, complete in this genome):
Step 1: UDP => dUDP. dUDP + Thioredoxin disulfide + H2O <=> Thioredoxin + UDP (R02018, EC 1.17.4.1). Catalysed by ribonucleoside-diphosphate reductase subunit M1: TOT_030000324; ribonucleoside-diphosphate reductase subunit M2: TOT_010000684, TOT_010001136.
Step 2: dUDP <=> dUTP. ATP + dUDP <=> ADP + dUTP (R02331, EC 2.7.4.6). Catalysed by nucleoside-diphosphate kinase: TOT_020000413.
Step 3: dUTP => dUMP. dUTP + H2O <=> dUMP + Diphosphate (R02100, EC 3.6.1.23). Catalysed by dUTP diphosphatase: TOT_010000342.
Step 4: dUMP => dTMP. dUMP + 5,10-Methylenetetrahydrofolate <=> Dihydrofolate + dTMP (R02101, EC 2.1.1.45). Catalysed by dihydrofolate reductase / thymidylate synthase: TOT_040000412.
Step 5: dTMP => dTDP. ATP + dTMP <=> ADP + dTDP (R02094, EC 2.7.4.9). Catalysed by dTMP kinase: TOT_020000300.
Step 6: dTDP <=> dTTP. ATP + dTDP <=> ADP + dTTP (R02093, EC 2.7.4.6). Catalysed by nucleoside-diphosphate kinase: TOT_020000413.

Pyrimidine ribonucleotide biosynthesis, UMP => UDP/UTP,CDP/CTP (module M00052, complete in this genome):
Step 1: UMP <=> UDP. ATP + UMP <=> ADP + UDP (R00158, EC 2.7.4.14). Catalysed by UMP-CMP kinase: TOT_020000692.
Step 2: UDP <=> UTP. ATP + UDP <=> ADP + UTP (R00156, EC 2.7.4.6). Catalysed by nucleoside-diphosphate kinase: TOT_020000413.
Step 3: UTP => CTP. ATP + UTP + Ammonia <=> ADP + Orthophosphate + CTP (R00571, EC 6.3.4.2). Catalysed by CTP synthase: TOT_020001015. Alternatively: ATP + UTP + L-Glutamine + H2O <=> ADP + Orthophosphate + CTP + L-Glutamate (R00573, EC 6.3.4.2). Catalysed by CTP synthase: TOT_020001015.
Step 4: CTP <=> CDP. ATP + CDP <=> ADP + CTP (R00570, EC 2.7.4.6). Catalysed by nucleoside-diphosphate kinase: TOT_020000413.

Deoxyribonucleotide biosynthesis, ADP/GDP/CDP/UDP => dATP/dGTP/dCTP/dUTP (module M00053, complete in this genome):
Step 1: ADP => dADP. dADP + Thioredoxin disulfide + H2O <=> Thioredoxin + ADP (R02017, EC 1.17.4.1). Catalysed by ribonucleoside-diphosphate reductase subunit M1: TOT_030000324; ribonucleoside-diphosphate reductase subunit M2: TOT_010000684, TOT_010001136.
Step 2: dADP => dATP. ATP + dADP <=> ADP + dATP (R01137, EC 2.7.4.6). Catalysed by nucleoside-diphosphate kinase: TOT_020000413.
Step 3: New starting compound: GDP => dGDP. dGDP + Thioredoxin disulfide + H2O <=> GDP + Thioredoxin (R02019, EC 1.17.4.1). Catalysed by ribonucleoside-diphosphate reductase subunit M1: TOT_030000324; ribonucleoside-diphosphate reductase subunit M2: TOT_010000684, TOT_010001136.
Step 4: dGDP => dGTP. ATP + dGDP <=> ADP + dGTP (R01857, EC 2.7.4.6). Catalysed by nucleoside-diphosphate kinase: TOT_020000413.
Step 5: New starting compound: CDP => dCDP. dCDP + Thioredoxin disulfide + H2O <=> Thioredoxin + CDP (R02024, EC 1.17.4.1). Catalysed by ribonucleoside-diphosphate reductase subunit M1: TOT_030000324; ribonucleoside-diphosphate reductase subunit M2: TOT_010000684, TOT_010001136.
Step 6: dCDP <=> dCTP. ATP + dCDP <=> ADP + dCTP (R02326, EC 2.7.4.6). Catalysed by nucleoside-diphosphate kinase: TOT_020000413.
Step 7: New starting compound: UDP => dUDP. Reaction R02018 (TOT_030000324, TOT_010000684, TOT_010001136), as in step 1 of module M00938.
Step 8: dUDP <=> dUTP. Reaction R02331 (TOT_020000413), as in step 2 of module M00938.

Further reactions:
L-Glutamine => Carbamoyl phosphate. 2 ATP + L-Glutamine + HCO3- + H2O <=> 2 ADP + Orthophosphate + L-Glutamate + Carbamoyl phosphate (R00575, EC 6.3.5.5). Catalysed by carbamoyl-phosphate synthase: TOT_030000951.
Carbamoyl phosphate => N-Carbamoyl-L-aspartate. Carbamoyl phosphate + L-Aspartate <=> Orthophosphate + N-Carbamoyl-L-aspartate (R01397, EC 2.1.3.2). Catalysed by aspartate carbamoyltransferase catalytic subunit: TOT_010001257.
N-Carbamoyl-L-aspartate <=> (S)-Dihydroorotate. (S)-Dihydroorotate + H2O <=> N-Carbamoyl-L-aspartate (R01993, EC 3.5.2.3). Catalysed by dihydroorotase: TOT_040000058.
(S)-Dihydroorotate <=> Orotate. (S)-Dihydroorotate + Quinone <=> Orotate + Hydroquinone (R01868, EC 1.3.5.2). Catalysed by dihydroorotate dehydrogenase: TOT_020000157.
Orotidine 5'-phosphate => UMP. Orotidine 5'-phosphate <=> UMP + CO2 (R00965, EC 4.1.1.23). Catalysed by orotidine-5'-phosphate decarboxylase: TOT_010001076.
Uridine <=> Uracil. Uridine + Orthophosphate <=> Uracil + alpha-D-Ribose 1-phosphate (R01876, EC 2.4.2.3). Catalysed by uridine phosphorylase: TOT_020000426.
dUMP => dUDP. ATP + dUMP <=> ADP + dUDP (R02098, EC 2.7.4.9). Catalysed by dTMP kinase: TOT_020000300.
Deoxyuridine <=> Uracil. Deoxyuridine + Orthophosphate <=> Uracil + 2-Deoxy-D-ribose 1-phosphate (R02484, EC 2.4.2.3). Catalysed by uridine phosphorylase: TOT_020000426.
CMP <=> CDP. ATP + CMP <=> ADP + CDP (R00512, EC 2.7.4.14). Catalysed by UMP-CMP kinase: TOT_020000692.
dCMP <=> dCDP. ATP + dCMP <=> ADP + dCDP (R01665, EC 2.7.4.14). Catalysed by UMP-CMP kinase: TOT_020000692.
2'-Deoxy-5-hydroxymethylcytidine-5'-diphosphate => 2'-Deoxy-5-hydroxymethylcytidine-5'-triphosphate. 2'-Deoxy-5-hydroxymethylcytidine-5'-diphosphate + ATP <=> 2'-Deoxy-5-hydroxymethylcytidine-5'-triphosphate + ADP (R00139, EC 2.7.4.6). Catalysed by nucleoside-diphosphate kinase: TOT_020000413.
P1,P4-Bis(5'-uridyl) tetraphosphate => UTP. P1,P4-Bis(5'-uridyl) tetraphosphate + H2O <=> UTP + UMP (R00969, EC 3.6.1.17). Catalysed by bis(5'-nucleosidyl)-tetraphosphatase: TOT_040000595.

Modules complete in this genome:
Pyrimidine ribonucleotide biosynthesis, UMP => UDP/UTP,CDP/CTP (M00052)
Deoxyribonucleotide biosynthesis, ADP/GDP/CDP/UDP => dATP/dGTP/dCTP/dUTP (M00053)
Pyrimidine deoxyribonucleotide biosynthesis, UDP => dTTP (M00938)
